mitoYeastGEM (mitoYeast-GEM): Glycine, serine and threonine metabolism
Organism: Saccharomyces cerevisiae S288C
47 reactions and 36 genes.

reaction | equation | compartment | EC | gene rule | PMID
4-hydroxy-L-threonine synthase | 4-(phosphonooxy)-L-threonine + H2O => 4-hydroxy-L-threonine + phosphate | cytoplasm | 4.2.3.1 | THR4 [YCR053W] | -
alanine glyoxylate aminotransferase | glyoxylate + L-alanine => L-glycine + pyruvate | cytoplasm | 2.6.1.44 | AGX1 [YFL030W] | -
glycine hydroxymethyltransferase | L-serine + THF <=> 5,10-methylenetetrahydrofolate + H2O + L-glycine | cytoplasm | 2.1.2.1 | SHM2 [YLR058C] | -
aspartate kinase | ATP + L-aspartate => 4-phospho-L-aspartate + ADP | cytoplasm | 2.7.2.4 | HOM3 [YER052C] | -
aspartate-semialdehyde dehydrogenase | 4-phospho-L-aspartate + H+ + NADPH => L-aspartate 4-semialdehyde + NADP(+) + phosphate | cytoplasm | 1.2.1.11 | HOM2 [YDR158W] | -
homoserine dehydrogenase (NADH) | H+ + L-aspartate 4-semialdehyde + NADH => L-homoserine + NAD | cytoplasm | 1.1.1.3 | HOM6 [YJR139C] | -
homoserine kinase | ATP + L-homoserine => ADP + H+ + O-phospho-L-homoserine | cytoplasm | 2.7.1.39 | THR1 [YHR025W] | -
threonine synthase | H2O + O-phospho-L-homoserine => L-threonine + phosphate | cytoplasm | 4.2.3.1 | THR4 [YCR053W] | -
L-threonine deaminase | L-threonine => 2-oxobutanoate + ammonium | cytoplasm | 4.3.1.17, 4.3.1.19 | CHA1 [YCL064C] | -
threonine aldolase | L-threonine => acetaldehyde + L-glycine | cytoplasm | 4.1.2.48 | GLY1 [YEL046C] | -
homoserine dehydrogenase (NADP) | H+ + L-aspartate 4-semialdehyde + NADPH => L-homoserine + NADP(+) | cytoplasm | 1.1.1.3 | HOM6 [YJR139C] | -
L-allo-threonine dehydrogenase | L-allothreonine + NADP(+) <=> H+ + L-2-amino-3-oxobutanoate + NADPH | cytoplasm | 1.1.1.381 | ORA1 [YMR226C] | -
L-serine dehydrogenase | L-serine + NADP(+) => H+ + L-alpha-formylglycine + NADPH | cytoplasm | 1.1.1.381 | ORA1 [YMR226C] | -
diphosphoglyceromutase | 1,3-bisphospho-D-glycerate <=> 2,3-bisphospho-D-glyceric acid + H+ | cytoplasm | 5.4.2.11 | GPM1 [YKL152C] | -
glycine hydroxymethyltransferase | L-serine + THF <=> 5,10-methylenetetrahydrofolate + H2O + L-glycine | mitochondrion | 2.1.2.1 | SHM1 [YBR263W] | -
5-aminolevulinate synthase | H+ + L-glycine + succinyl-CoA => 5-aminolevulinate + carbon dioxide + coenzyme A | mitochondrion | 2.3.1.37 | HEM1 [YDR232W] | -
glycine cleavage system | L-glycine + NAD + THF => 5,10-methylenetetrahydrofolate + ammonium + carbon dioxide + NADH | mitochondrion | 1.4.4.2, 1.8.1.4, 2.1.2.10 | GCV3 [YAL044C] and GCV1 [YDR019C] and LPD1 [YFL018C] and GCV2 [YMR189W] | -
glycine-cleavage complex (lipoamide) | H+ + L-glycine + lipoamide => carbon dioxide + S(8)-aminomethyldihydrolipoamide | mitochondrion | 1.4.4.2, 1.8.1.4, 2.1.2.10 | GCV3 [YAL044C] and GCV1 [YDR019C] and LPD1 [YFL018C] and GCV2 [YMR189W] | -
glycine-cleavage system (lipoamide) | S(8)-aminomethyldihydrolipoamide + THF => 5,10-methylenetetrahydrofolate + ammonium + dihydrolipoamide | mitochondrion | 1.4.4.2, 1.8.1.4, 2.1.2.10 | GCV3 [YAL044C] and GCV1 [YDR019C] and LPD1 [YFL018C] and GCV2 [YMR189W] | -
glycine-cleavage complex (lipoamide) | dihydrolipoamide + NAD => H+ + lipoamide + NADH | mitochondrion | 1.2.4.2, 1.4.4.2, 1.8.1.4, 2.1.2.10, 2.3.1.61 | (GCV3 [YAL044C] and GCV1 [YDR019C] and LPD1 [YFL018C] and GCV2 [YMR189W]) or (KGD2 [YDR148C] and LPD1 [YFL018C] and KGD1 [YIL125W]) | -
oxoglutarate dehydrogenase (lipoamide) | 2-oxoglutarate + H+ + lipoamide => carbon dioxide + S(8)-succinyldihydrolipoamide | mitochondrion | 1.2.4.2, 1.8.1.4, 2.3.1.61 | KGD2 [YDR148C] and LPD1 [YFL018C] and KGD1 [YIL125W] | -
oxoglutarate dehydrogenase (dihydrolipoamide S-succinyltransferase) | coenzyme A + S(8)-succinyldihydrolipoamide => dihydrolipoamide + succinyl-CoA | mitochondrion | 1.2.4.2, 1.8.1.4, 2.3.1.61 | KGD2 [YDR148C] and LPD1 [YFL018C] and KGD1 [YIL125W] | -
glycine-cleavage complex (lipoylprotein) | H+ + L-glycine + lipoylprotein => carbon dioxide + S(8)-aminomethyldihydrolipoylprotein | mitochondrion | 1.4.4.2, 1.8.1.4, 2.1.2.10 | GCV3 [YAL044C] and GCV1 [YDR019C] and LPD1 [YFL018C] and GCV2 [YMR189W] | -
glycine-cleavage complex (lipoylprotein) | S(8)-aminomethyldihydrolipoylprotein + THF => 5,10-methylenetetrahydrofolate + ammonium + dihydrolipoylprotein | mitochondrion | 1.4.4.2, 1.8.1.4, 2.1.2.10 | GCV3 [YAL044C] and GCV1 [YDR019C] and LPD1 [YFL018C] and GCV2 [YMR189W] | -
glycine-cleavage complex (lipoylprotein) | dihydrolipoylprotein + NAD => H+ + lipoylprotein + NADH | mitochondrion | 1.4.4.2, 1.8.1.4, 2.1.2.10 | GCV3 [YAL044C] and GCV1 [YDR019C] and LPD1 [YFL018C] and GCV2 [YMR189W] | -
L-allo-threonine aldolase | L-allothreonine => acetaldehyde + L-glycine | cytoplasm | 4.1.2.48 | GLY1 [YEL046C] | -
L-threonine deaminase | L-threonine => 2-oxobutanoate + ammonium | mitochondrion | 4.3.1.19 | ILV1 [YER086W] or CHA1 [YCL064C] | -
phosphoglycerate dehydrogenase | 3-phosphonato-D-glycerate(3-) + NAD => 3-phospho-hydroxypyruvate + H+ + NADH | cytoplasm | 1.1.1.399, 1.1.1.95 | SER3 [YER081W] or SER33 [YIL074C] | -
phosphoserine transaminase | 3-phospho-hydroxypyruvate + L-glutamate => 2-oxoglutarate + 3-phospho-serine | cytoplasm | 2.6.1.52 | SER1 [YOR184W] | -
phosphoserine phosphatase (L-serine) | 3-phospho-serine + H2O => L-serine + phosphate | cytoplasm | 3.1.3.3 | SER2 [YGR208W] | -
cystathionine beta-synthase | L-homocysteine + L-serine => H2O + L-cystathionine | cytoplasm | 4.2.1.22 | CYS4 [YGR155W] | -
cystathionine g-lyase | H2O + L-cystathionine => 2-oxobutanoate + ammonium + L-cysteine | cytoplasm | 4.4.1.1 | CYS3 [YAL012W] | -
O-succinylhomoserine lyase (L-cysteine) | L-cysteine + O-succinyl-L-homoserine <=> H+ + L-cystathionine + succinate | cytoplasm | 4.4.1.1 | HSU1 [YLL058W] or YML082W or CYS3 [YAL012W] | -
L-serine deaminase | L-serine => ammonium + pyruvate | cytoplasm | 4.3.1.17, 4.3.1.19 | CHA1 [YCL064C] | -
tryptophan synthase (indoleglycerol phosphate) | 1-C-(indol-3-yl)glycerol 3-phosphate + L-serine => glyceraldehyde 3-phosphate + H2O + L-tryptophan | cytoplasm | 4.2.1.20 | TRP5 [YGL026C] | -
phosphoglycerate mutase | 3-phosphonato-D-glycerate(3-) <=> 2-phospho-D-glyceric acid | cytoplasm | 5.4.2.11 | YOR283W or GPM1 [YKL152C] | -
pyruvate dehydrogenase | coenzyme A + NAD + pyruvate => acetyl-CoA + carbon dioxide + NADH | mitochondrion | 1.2.4.1, 1.8.1.4, 2.3.1.12 | PDB1 [YBR221C] and PDA1 [YER178W] and LPD1 [YFL018C] and PDX1 [YGR193C] and LAT1 [YNL071W] | -
tetrahydrofolate aminomethyltransferase | 5,10-methenyl-THF + H2O => 5-formyltetrahydrofolic acid + H+ | mitochondrion | 1.4.4.2, 1.8.1.4, 2.1.2.10 | GCV3 [YAL044C] and GCV1 [YDR019C] and LPD1 [YFL018C] and GCV2 [YMR189W] | -
sedoheptulose bisphosphatase | sedoheptulose 1,7-bisphosphate => phosphate + sedoheptulose 7-phosphate | cytoplasm | 3.1.3.37 | SHB17 [YKR043C] | -
PS synthase (1-16:0, 2-16:1), ER membrane | CDP-diacylglycerol (1-16:0, 2-16:1) + L-serine => H+ + CMP + phosphatidyl-L-serine (1-16:0, 2-16:1) | endoplasmic reticulum membrane | 2.7.8.8 | CHO1 [YER026C] | -
PS synthase (1-16:1, 2-16:1), ER membrane | CDP-diacylglycerol (1-16:1, 2-16:1) + L-serine => H+ + CMP + phosphatidyl-L-serine (1-16:1, 2-16:1) | endoplasmic reticulum membrane | 2.7.8.8 | CHO1 [YER026C] | -
PS synthase (1-18:0, 2-16:1), ER membrane | CDP-diacylglycerol (1-18:0, 2-16:1) + L-serine => H+ + CMP + phosphatidyl-L-serine (1-18:0, 2-16:1) | endoplasmic reticulum membrane | 2.7.8.8 | CHO1 [YER026C] | -
PS synthase (1-18:1, 2-16:1), ER membrane | CDP-diacylglycerol (1-18:1, 2-16:1) + L-serine => H+ + CMP + phosphatidyl-L-serine (1-18:1, 2-16:1) | endoplasmic reticulum membrane | 2.7.8.8 | CHO1 [YER026C] | -
PS synthase (1-16:0, 2-18:1), ER membrane | CDP-diacylglycerol (1-16:0, 2-18:1) + L-serine => H+ + CMP + phosphatidyl-L-serine (1-16:0, 2-18:1) | endoplasmic reticulum membrane | 2.7.8.8 | CHO1 [YER026C] | -
PS synthase (1-16:1, 2-18:1), ER membrane | CDP-diacylglycerol (1-16:1, 2-18:1) + L-serine => H+ + CMP + phosphatidyl-L-serine (1-16:1, 2-18:1) | endoplasmic reticulum membrane | 2.7.8.8 | CHO1 [YER026C] | -
PS synthase (1-18:0, 2-18:1), ER membrane | CDP-diacylglycerol (1-18:0, 2-18:1) + L-serine => H+ + CMP + phosphatidyl-L-serine (1-18:0, 2-18:1) | endoplasmic reticulum membrane | 2.7.8.8 | CHO1 [YER026C] | -
PS synthase (1-18:1, 2-18:1), ER membrane | CDP-diacylglycerol (1-18:1, 2-18:1) + L-serine => H+ + CMP + phosphatidyl-L-serine (1-18:1, 2-18:1) | endoplasmic reticulum membrane | 2.7.8.8 | CHO1 [YER026C] | -

Genes: THR4, HEM1, AGX1, HOM3, HOM2, CYS4, CYS3, GPM1, GCV3, GCV1, LPD1, GCV2, SHM2, SHM1, KGD2, KGD1, HOM6, THR1, GLY1, ORA1, CHA1, ILV1, HSU1, YML082W, SER3, SER33, YOR283W, SER2, SER1, PDB1, PDA1, PDX1, LAT1, TRP5, SHB17, CHO1